SRR22360831_bin.6 (ParkinsonLab/Chicken_microbiome): butanol and isobutanol biosynthesis (engineered)
Organism: Candidatus Gallimonas intestinigallinarum
20 reactions and 4 genes.

- NAD + Ethanol <-> H+ + NADH + Acetaldehyde in the cytosol. Ethanol:NAD+ oxidoreductase (EC 1.1.1.1), encoded by k141_96512_1487_348.
- NAD + D-erythro-3-Methylmalate -> CO2 + NADH + 2-Oxobutyrate in the cytosol. (2R,3S)-3-methylmalate:NAD+ oxidoreductase (EC 1.1.1.85), encoded by k141_75476_225_1310.
- NAD + Glycerol <-> H+ + NADH + D-Glyceraldehyde in the cytosol. Glycerol:NAD+ oxidoreductase (EC 1.1.1.21, 1.1.1.139), encoded by k141_111667_5526_4591 or k141_12864_665_1627 or k141_96512_1487_348.
- NAD + Retinol <-> H+ + NADH + Retinal in the cytosol. Retinol:NAD+ oxidoreductase (EC 1.1.1.1), encoded by k141_96512_1487_348.
- H+ + NADH + Propanal <-> NAD + Optal in the cytosol. Propane-1,3-diol:NAD+ 1-oxidoreductase (EC 1.1.1.202), encoded by k141_96512_1487_348.
- NAD + 2-phenylethanol <-> H+ + NADH + alpha-Tolualdehyde in the cytosol. Phenylethylalcohol:NAD+ oxidoreductase (EC 1.1.1.1), encoded by k141_96512_1487_348.
- NAD + Tyrosol <-> H+ + NADH + 4-Hydroxyphenylacetaldehyde in the cytosol. 4-Hydroxyphenylethanol:NAD+ oxidoreductase (EC 1.1.1.1), encoded by k141_96512_1487_348.
- NAD + 3-Isopropylmalate <-> H+ + NADH + 2-isopropyl-3-oxosuccinate in the cytosol. 3-Isopropylmalate:NAD+ oxidoreductase (EC 1.1.1.85), encoded by k141_75476_225_1310.
- NAD + 5beta-Cholestane-3alpha,7alpha,26-triol <-> H+ + NADH + 3alpha,7alpha-Dihydroxy-5beta-cholestan-26-al in the cytosol. rxn03282 (EC 1.1.1.1), encoded by k141_96512_1487_348.
- NAD + 3,4-Dihydroxyphenylethyleneglycol <-> H+ + NADH + 3,4-Dihydroxymandelaldehyde in the cytosol. 3,4-Dihydroxyphenylethyleneglycol:NAD+ oxidoreductase (EC 1.1.1.1), encoded by k141_96512_1487_348.
- NAD + Isoamyl alcohol <-> H+ + NADH + 3-Methylbutanal in the cytosol. 3-Methylbutanol:NAD(P) oxidoreductase (EC 1.1.1.1), encoded by k141_96512_1487_348.
- NAD + 1-Naphthalenemethanol <-> H+ + NADH + 1-Naphthaldehyde in the cytosol. 1-hydroxymethylnaphthalene:NAD+ oxidoreductase (EC 1.1.1.1), encoded by k141_96512_1487_348.
- NAD + (2-Naphthyl)methanol <-> H+ + NADH + 2-Naphthaldehyde in the cytosol. (2-naphthyl)methanol:NAD+ oxidoreductase (EC 1.1.1.1), encoded by k141_96512_1487_348.
- H+ + NADH + Chloral hydrate -> H2O + NAD + Trichloroethanol in the cytosol. Trichloroethanol:NAD+ oxidoreductase (EC 1.1.1.1), encoded by k141_96512_1487_348.
- NAD + 3-Isopropylmalate -> CO2 + NADH + 4MOP in the cytosol. 3-isopropylmalate dehydrogenase (EC 1.1.1.85), encoded by k141_75476_225_1310.
- H+ + NADH + Aldophosphamide <-> NAD + Alcophosphamide in the cytosol. alcophosphamide:NAD+ oxidoreductase (EC 1.1.1.1), encoded by k141_96512_1487_348.
- NAD + 2-Phenyl-1,3-propanediol monocarbamate <-> H+ + NADH + 3-Carbamoyl-2-phenylpropionaldehyde in the cytosol. 2-phenyl-1,3-propanediol monocarbamate:NAD+ oxidoreductase (EC 1.1.1.1), encoded by k141_96512_1487_348.
- NAD + 4-Hydroxy-5-phenyltetrahydro-1,3-oxazin-2-one <-> H+ + NADH + 5-Phenyl-1,3-oxazinane-2,4-dione in the cytosol. 4-hydroxy-5-phenyltetrahydro-1,3-oxazin-2-one:NAD+ oxidoreductase (EC 1.1.1.1), encoded by k141_96512_1487_348.
- NAD + trans-3-Chloro-2-propene-1-ol <-> H+ + NADH + 3-Chloroallyl aldehyde in the cytosol. trans-3-Chloro-2-propene-1-ol:NAD+ oxidoreductase (EC 1.1.1.1), encoded by k141_96512_1487_348.
- NAD + cis-3-Chloro-2-propene-1-ol <-> H+ + NADH + cis-3-Chloroallyl aldehyde in the cytosol. cis-3-Chloro-2-propene-1-ol:NAD+ oxidoreductase (EC 1.1.1.1), encoded by k141_96512_1487_348.